Organism: Thiohalobacter thiocyanaticus FOKN1, genome GCF_002356355.1 (Gammaproteobacteria); 23 of 27 orthologous groups of one pathway present.

- FimT, Type IV pilus assembly protein FimT or FimU (COG4970): CFK21_RS04470 (WP_172844251.1, 166 aa), CFK21_RS04490 (WP_096365178.1, 185 aa)
- GspC, Type II secretion system/type IV pili GspC/PulC/PilP protein, contains PDZ domain (COG3031): CFK21_RS03965 (WP_096364976.1, 295 aa)
- GspD, Type II/type III secretion systems/type IV pilus secretin GspD/PulD/PilQ/YscC/InvG/EscC/HrcC,GspD/ SctC family (COG1450): CFK21_RS00820 (WP_096363791.1, 582 aa), CFK21_RS03970 (WP_096364978.1, 673 aa)
- GspE, Type II secretion system/type IV pilus assembly ATPase GspE/PulE/PilB (COG2804): CFK21_RS00835 (WP_096363797.1, 568 aa), CFK21_RS02740 (WP_096364506.1, 710 aa), CFK21_RS03975 (WP_157745726.1, 497 aa), CFK21_RS12925 (WP_096367046.1, 573 aa)
- GspF, Type II secretion system/type IV pilus membrane platform protein GspF/PulF/PilC (COG1459): CFK21_RS00840 (WP_096363799.1, 412 aa), CFK21_RS03980 (WP_096364982.1, 406 aa), CFK21_RS12930 (WP_096367047.1, 406 aa)
- GspL, Type II secretion system/type IV pilus alignment protein GspL/PulL/PilM (COG4972): CFK21_RS00330 (WP_201346108.1, 356 aa), CFK21_RS00870 (WP_096363811.1, 310 aa)
- GspM, Type II secretion system/type IV pilus alignment protein GspM/PulM/PilN (COG3166): CFK21_RS00335 (WP_096363619.1, 192 aa), CFK21_RS00805 (WP_096363785.1, 210 aa)
- GspN, Type II secretion system protein GspN/PulN (COG6001): CFK21_RS03800 (WP_096364914.1, 263 aa)
- GspO, Type II secretion system/type IV prepilin peptidase GspO/PulO/PilD (COG1989): CFK21_RS12935 (WP_096367048.1, 291 aa)
- GspO, Type II secretion system/type IV prepilin peptidase GspO/PulO/PilD (COG2165): CFK21_RS00845 (WP_096363801.1, 121 aa), CFK21_RS00850 (WP_096363803.1, 147 aa), CFK21_RS00860 (WP_096363807.1, 184 aa), CFK21_RS03765 (WP_096367479.1, 140 aa), CFK21_RS03770 (WP_157745320.1, 180 aa), CFK21_RS15345 (WP_172844226.1, 132 aa)
- ComE, Type II secretion system/DNA uptake membrane channel ComE/HofQ (COG4796): CFK21_RS00350 (WP_096367422.1, 700 aa)
- PulJ, Type II secretion system protein PulJ/XcpW (COG4795): CFK21_RS03780 (WP_157745322.1, 220 aa)
- PilO, Type II secretion system/type IV pilus alignment protein PilO (COG3167): CFK21_RS00340 (WP_096367421.1, 203 aa), CFK21_RS00810 (WP_096363787.1, 212 aa)
- FimV, Type IV pilus assembly protein FimV (COG3170): CFK21_RS07550 (WP_172844274.1, 833 aa)
- PilA, Type IV pilus major pilin PilA (COG4969): CFK21_RS15610 (WP_096367041.1, 135 aa)
- PilE, Type IV pilus minor pilin/pseudopilin PilE (COG4968): CFK21_RS04495 (WP_172844253.1, 154 aa), CFK21_RS15480 (WP_231971588.1, 89 aa)
- PilF, Type IV pilus assembly pilotin PilF, contains TPR repeats (COG3063): CFK21_RS02900 (WP_172844232.1, 807 aa), CFK21_RS06055 (WP_096365729.1, 247 aa), CFK21_RS07875 (WP_096366140.1, 931 aa), CFK21_RS11425 (WP_231971503.1, 830 aa), CFK21_RS11430 (WP_172844297.1, 920 aa)
- PilJ, PilJ domain of type IV pilus chemoreceptor PilJ (COG6004): CFK21_RS14660 (WP_096367350.1, 673 aa)
- PilT, Type IV pilus retraction ATPase PilT/PilU (COG2805): CFK21_RS14750 (WP_096367367.1, 345 aa)
- PilV, Type IV pilus minor pilin/pseudopilin PilV (COG4967): CFK21_RS04465 (WP_096365168.1, 149 aa), CFK21_RS04475 (WP_157745356.1, 126 aa)
- PilW, Type IV pilus minor pilin/pseudopilin PilW (COG4966): CFK21_RS04460 (WP_096365166.1, 369 aa), CFK21_RS04485 (WP_172844252.1, 254 aa)
- PilX, Type IV pilus assembly protein PilX (COG4726): CFK21_RS04455 (WP_096365164.1, 178 aa), CFK21_RS04480 (WP_096365174.1, 356 aa)
- PilY1, Type IV pilus tip-associated adhesin PilY1 (COG3419): CFK21_RS04450 (WP_096365162.1, 1141 aa)
Not found in this genome: EpsS (COG6003), GspS (COG6002), PilX2 (COG6006), PilY2 (COG6005)

Pathway or system: Type II secretion/Type IV pili.
